Pyrimidine metabolism - Kovacikia minuta
KEGG pathway kov00240
Organism: Kovacikia minuta (Prokaryotes > Bacteria > Cyanobacteriota > Kovacikia)
Genes are placed on KEGG's reference pathway by orthology. The organism may not use every step.
Class: Metabolism > Nucleotide metabolism

Pyrimidine ribonucleotide biosynthesis, UMP => UDP/UTP,CDP/CTP (module M00052, complete in this genome):
Step 1: UMP <=> UDP. ATP + UMP <=> ADP + UDP (R00158, EC 2.7.4.22). Catalysed by uridylate kinase: pyrH (K9N68_30975).
Step 2: UDP <=> UTP. ATP + UDP <=> ADP + UTP (R00156, EC 2.7.4.6). Catalysed by nucleoside-diphosphate kinase: ndk (K9N68_12415).
Step 3: UTP => CTP. ATP + UTP + Ammonia <=> ADP + Orthophosphate + CTP (R00571, EC 6.3.4.2). Catalysed by CTP synthase: K9N68_23330. Alternatively: ATP + UTP + L-Glutamine + H2O <=> ADP + Orthophosphate + CTP + L-Glutamate (R00573, EC 6.3.4.2). Catalysed by CTP synthase: K9N68_23330.
Step 4: CTP <=> CDP. ATP + CDP <=> ADP + CTP (R00570, EC 2.7.4.6). Catalysed by nucleoside-diphosphate kinase: ndk.

De novo pyrimidine biosynthesis, glutamine (+ PRPP) => UMP (module M00051, partly present):
Step 1: L-Glutamine => Carbamoyl phosphate. 2 ATP + L-Glutamine + HCO3- + H2O <=> 2 ADP + Orthophosphate + L-Glutamate + Carbamoyl phosphate (R00575, EC 6.3.5.5). Catalysed by carbamoyl-phosphate synthase small subunit: carA (K9N68_11145).
Step 2: Carbamoyl phosphate => N-Carbamoyl-L-aspartate. Carbamoyl phosphate + L-Aspartate <=> Orthophosphate + N-Carbamoyl-L-aspartate (R01397, EC 2.1.3.2). Catalysed by aspartate carbamoyltransferase catalytic subunit: K9N68_14630.
Step 3: N-Carbamoyl-L-aspartate <=> (S)-Dihydroorotate. (S)-Dihydroorotate + H2O <=> N-Carbamoyl-L-aspartate (R01993, EC 3.5.2.3). Catalysed by dihydroorotase: K9N68_22055, K9N68_30045, K9N68_30055.
Step 4: (S)-Dihydroorotate <=> Orotate. (S)-Dihydroorotate + Quinone <=> Orotate + Hydroquinone (R01868, EC 1.3.5.2). Catalysed by dihydroorotate dehydrogenase: K9N68_20650.
Step 5: Orotate + 5-Phospho-alpha-D-ribose 1-diphosphate <=> Orotidine 5'-phosphate. Orotidine 5'-phosphate + Diphosphate <=> Orotate + 5-Phospho-alpha-D-ribose 1-diphosphate (R01870, EC 2.4.2.10). Catalysed by orotate phosphoribosyltransferase: pyrE (K9N68_23650); uridine monophosphate synthetase: K9N68_17490.
Step 6: Orotidine 5'-phosphate => UMP. Orotidine 5'-phosphate <=> UMP + CO2 (R00965, EC 4.1.1.23). Catalysed by orotidine-5'-phosphate decarboxylase: pyrF (K9N68_01695); uridine monophosphate synthetase: K9N68_17490.

Pyrimidine deoxyribonucleotide biosynthesis, UDP => dTTP (module M00938, partly present):
Step 1: UDP => dUDP. Reaction R02018. No gene is listed for this step.
Step 2: dUDP <=> dUTP. ATP + dUDP <=> ADP + dUTP (R02331, EC 2.7.4.6). Catalysed by nucleoside-diphosphate kinase: ndk.
Step 3: dUTP => dUMP. dUTP + H2O <=> dUMP + Diphosphate (R02100, EC 3.6.1.23). Catalysed by dUTP diphosphatase: dut (K9N68_27990).
Step 4: dUMP => dTMP. 5,10-Methylenetetrahydrofolate + dUMP + NADPH + H+ <=> Tetrahydrofolate + dTMP + NADP+ (R06613, EC 2.1.1.148). Catalysed by thymidylate synthase (FAD): thyX (K9N68_14320).
Step 5: dTMP => dTDP. ATP + dTMP <=> ADP + dTDP (R02094, EC 2.7.4.9). Catalysed by dTMP kinase: tmk (K9N68_29985).
Step 6: dTDP <=> dTTP. ATP + dTDP <=> ADP + dTTP (R02093, EC 2.7.4.6). Catalysed by nucleoside-diphosphate kinase: ndk.

Further reactions:
  3-Ureidopropionate => beta-Alanine. 3-Ureidopropionate + H2O <=> beta-Alanine + CO2 + Ammonia (R00905, EC 3.5.1.6). Catalysed by beta-ureidopropionase / N-carbamoyl-L-amino-acid hydrolase: K9N68_12515.
  (R)-3-Ureidoisobutyrate => (R)-3-Amino-2-methylpropanoate. (R)-3-Ureidoisobutyrate + H2O <=> (R)-3-Amino-2-methylpropanoate + CO2 + Ammonia (R04666, EC 3.5.1.6). Catalysed by beta-ureidopropionase / N-carbamoyl-L-amino-acid hydrolase: K9N68_12515.
  Uracil => UMP. UMP + Diphosphate <=> Uracil + 5-Phospho-alpha-D-ribose 1-diphosphate (R00966, EC 2.4.2.9). Catalysed by uracil phosphoribosyltransferase: upp (K9N68_13550), upp (K9N68_31780).
  UMP => Uridine. UMP + H2O <=> Uridine + Orthophosphate (R00963, EC 3.1.3.5). Catalysed by 5'-nucleotidase: K9N68_16530; 5'/3'-nucleotidase: surE (K9N68_32105), surE (K9N68_32795).
  Uridine => UMP. ATP + Uridine <=> ADP + UMP (R00964, EC 2.7.1.48). Catalysed by uridine kinase: K9N68_21720.
  Uridine => UMP. UTP + Uridine <=> UDP + UMP (R00967). Catalysed by uridine kinase: K9N68_21720.
  Uridine => UMP. GTP + Uridine <=> GDP + UMP (R00968, EC 2.7.1.48). Catalysed by uridine kinase: K9N68_21720.
  Uridine => UMP. ITP + Uridine <=> IDP + UMP (R00970). Catalysed by uridine kinase: K9N68_21720.
  Uridine => UMP. dGTP + Uridine <=> dGDP + UMP (R01880). Catalysed by uridine kinase: K9N68_21720.
  Uridine => UMP. dTTP + Uridine <=> dTDP + UMP (R02097). Catalysed by uridine kinase: K9N68_21720.
  Uridine => UMP. dCTP + Uridine <=> dCDP + UMP (R02327). Catalysed by uridine kinase: K9N68_21720.
  Uridine => UMP. dUTP + Uridine <=> dUDP + UMP (R02332). Catalysed by uridine kinase: K9N68_21720.
  dUMP => dUDP. ATP + dUMP <=> ADP + dUDP (R02098, EC 2.7.4.9). Catalysed by dTMP kinase: tmk.
  dUMP => Deoxyuridine. dUMP + H2O <=> Deoxyuridine + Orthophosphate (R02102, EC 3.1.3.5). Catalysed by 5'-nucleotidase: K9N68_16530; 5'/3'-nucleotidase: surE.
  dTMP => Thymidine. dTMP + H2O <=> Thymidine + Orthophosphate (R01569, EC 3.1.3.5). Catalysed by 5'-nucleotidase: K9N68_16530; 5'/3'-nucleotidase: surE.
  dTTP => dTMP. dTTP + H2O <=> dTMP + Diphosphate (R11323, EC 3.6.1.-). Catalysed by nucleoside triphosphate pyrophosphatase: K9N68_30530.
  UTP => UMP. UTP + H2O <=> UMP + Diphosphate (R00662, EC 3.6.1.-). Catalysed by nucleoside triphosphate pyrophosphatase: K9N68_30530.
  UTP => dUTP. dUTP + Thioredoxin disulfide + H2O <=> UTP + Thioredoxin (R02023, EC 1.17.4.2). Catalysed by ribonucleotide reductase, class II: nrdJ (K9N68_17595).
  CTP => CMP. CTP + H2O <=> CMP + Diphosphate (R00515, EC 3.6.1.-). Catalysed by nucleoside triphosphate pyrophosphatase: K9N68_30530.
  Cytosine => Uracil. Cytosine + H2O <=> Uracil + Ammonia (R00974, EC 3.5.4.1). Catalysed by cytosine/creatinine deaminase: K9N68_01255, codA (K9N68_11665), K9N68_12225.
  Cytidine => CMP. ATP + Cytidine <=> ADP + CMP (R00513, EC 2.7.1.48). Catalysed by uridine kinase: K9N68_21720.
  CMP => Cytidine. CMP + H2O <=> Cytidine + Orthophosphate (R00511, EC 3.1.3.5). Catalysed by 5'-nucleotidase: K9N68_16530; 5'/3'-nucleotidase: surE.
  Cytidine => CMP. UTP + Cytidine <=> UDP + CMP (R00516). Catalysed by uridine kinase: K9N68_21720.
  CMP <=> CDP. ATP + CMP <=> ADP + CDP (R00512, EC 2.7.4.25). Catalysed by pantoate ligase / CMP/dCMP kinase: K9N68_22015.
  dCDP <=> dCTP. ATP + dCDP <=> ADP + dCTP (R02326, EC 2.7.4.6). Catalysed by nucleoside-diphosphate kinase: ndk.
  dCMP => dUMP. dCMP + H2O <=> dUMP + Ammonia (R01663, EC 3.5.4.12). Catalysed by dCMP deaminase: K9N68_27985.
  dCMP => Deoxycytidine. dCMP + H2O <=> Deoxycytidine + Orthophosphate (R01664, EC 3.1.3.5). Catalysed by 5'-nucleotidase: K9N68_16530; 5'/3'-nucleotidase: surE.
  dCMP <=> dCDP. ATP + dCMP <=> ADP + dCDP (R01665, EC 2.7.4.25). Catalysed by pantoate ligase / CMP/dCMP kinase: K9N68_22015.
  2'-Deoxy-5-hydroxymethylcytidine-5'-diphosphate => 2'-Deoxy-5-hydroxymethylcytidine-5'-triphosphate. 2'-Deoxy-5-hydroxymethylcytidine-5'-diphosphate + ATP <=> 2'-Deoxy-5-hydroxymethylcytidine-5'-triphosphate + ADP (R00139, EC 2.7.4.6). Catalysed by nucleoside-diphosphate kinase: ndk.
  Cytidine => CMP. GTP + Cytidine <=> GDP + CMP (R00517, EC 2.7.1.48). Catalysed by uridine kinase: K9N68_21720.
  Cytidine => CMP. dATP + Cytidine <=> dADP + CMP (R01548). Catalysed by uridine kinase: K9N68_21720.
  Cytidine => CMP. dGTP + Cytidine <=> dGDP + CMP (R02091). Catalysed by uridine kinase: K9N68_21720.
  Cytidine => CMP. dCTP + Cytidine <=> dCDP + CMP (R02371). Catalysed by uridine kinase: K9N68_21720.
  Cytidine => CMP. dUTP + Cytidine <=> dUDP + CMP (R02372). Catalysed by uridine kinase: K9N68_21720.
  CTP => dCTP. dCTP + Thioredoxin disulfide + H2O <=> CTP + Thioredoxin (R02022, EC 1.17.4.2). Catalysed by ribonucleotide reductase, class II: nrdJ.
  5-Methylcytosine => Thymine. 5-Methylcytosine + H2O <=> Thymine + Ammonia (R01411, EC 3.5.4.1). Catalysed by cytosine/creatinine deaminase: K9N68_01255, codA, K9N68_12225.
  3'-UMP => Uridine. 3'-UMP + H2O <=> Uridine + Orthophosphate (R01877, EC 3.1.3.6). Catalysed by 5'/3'-nucleotidase: surE.
  3'-CMP => Cytidine. 3'-CMP + H2O <=> Cytidine + Orthophosphate (R02370, EC 3.1.3.6). Catalysed by 5'/3'-nucleotidase: surE.

Compounds on the reference map, across all species:
UDP; DNA; RNA; CMP; CTP; L-Glutamine; UTP; Urea; beta-Alanine; UMP; Uracil; CDP; 5-Phospho-alpha-D-ribose 1-diphosphate; Carbamoyl phosphate; Thymine; Thymidine; 3-Oxopropanoate; dCMP; Orotate; Uridine; (S)-Dihydroorotate; dTDP; dTMP; dUMP; Cytosine; Malonate; 5,6-Dihydrouracil; N-Carbamoyl-L-aspartate; dCTP; dTTP; dUTP; Cytidine; Deoxyuridine; 2-Deoxy-D-ribose 1-phosphate; dCDP; Barbiturate; Deoxycytidine; 3',5'-Cyclic CMP; 3-Hydroxypropanoate; Orotidine 5'-phosphate; Pseudouridine 5'-phosphate; (R)-3-Amino-2-methylpropanoate; dUDP; 3'-UMP; Carbamate; Pseudouridine; Methylmalonate; 2',3'-Cyclic CMP; 2',3'-Cyclic UMP; 5-Methylcytosine; 3-Ureidopropionate; 5-Hydroxymethyldeoxycytidylate; 5-Methylbarbiturate; 3'-CMP; P1,P4-Bis(5'-uridyl) tetraphosphate; 2'-Deoxy-5-hydroxymethylcytidine-5'-diphosphate; 2'-Deoxy-5-hydroxymethylcytidine-5'-triphosphate; 3-Oxo-3-ureidopropanoate; (Z)-3-Ureidoacrylate peracid; (Z)-3-Peroxyaminoacrylate; Aminoacrylate; Ureidoacrylate; 3-Oxo-3-ureidoisobutyrate; (R)-5,6-Dihydrothymine; (R)-3-Ureidoisobutyrate; 3',5'-Cyclic UMP

Modules complete in this genome:
  Pyrimidine ribonucleotide biosynthesis, UMP => UDP/UTP,CDP/CTP (M00052)

Related pathways:
  Pentose phosphate pathway; Arginine biosynthesis; Alanine, aspartate and glutamate metabolism; Valine, leucine and isoleucine degradation; beta-Alanine metabolism
